D-glycero-D-manno-heptose 7-phosphate biosynthesis in Vibrio inusitatus NBRC 102082

Class: Carbohydrate biosynthesis. Proteins placed by automatic annotation (unreviewed entries).

Sub-pathway: D-glycero-alpha-D-manno-heptose 7-phosphate and D-glycero-beta-D-manno-heptose 7-phosphate from sedoheptulose 7-phosphate
Step 1 of 1: D-sedoheptulose-7-phosphate isomerase (EC 5.3.1.28). Genes: gmhA (VIN01S_01810, A0A4Y3HQR6), gmhA (VIN01S_13730, A0A4Y3HTU5)
  2 D-sedoheptulose 7-phosphate = D-glycero-alpha-D-manno-heptose 7-phosphate + D-glycero-beta-D-manno-heptose 7-phosphate [RHEA:27489]
